Organism: Brassica oleracea
Source: MapMan bin assignment (PLAZA 5.0)

Glutamine:fructose-6-phosphate amidotransferase (2):
BolC3t17596H, BolC7t41766H

Glucosamine 6-phosphate (2):
BolC2t06719H, BolC9t58974H

Mutase (2):
BolC3t13493H, BolC9t58736H

Pyrophosphorylase (3):
BolC4t22968H, BolC5t31766H, BolC8t48168H

MapMan bin: Carbohydrate metabolism > nucleotide sugar biosynthesis > UDP-N-acetylglucosamine biosynthesis > de novo biosynthesis
Identifier: 3.13.9.1
Parent bin: Carbohydrate metabolism > nucleotide sugar biosynthesis > UDP-N-acetylglucosamine biosynthesis
Child terms with annotated genes: Carbohydrate metabolism > nucleotide sugar biosynthesis > UDP-N-acetylglucosamine biosynthesis > de novo biosynthesis > glutamine:fructose-6-phosphate amidotransferase (2); Carbohydrate metabolism > nucleotide sugar biosynthesis > UDP-N-acetylglucosamine biosynthesis > de novo biosynthesis > glucosamine 6-phosphate N-acetyltransferase (2); Carbohydrate metabolism > nucleotide sugar biosynthesis > UDP-N-acetylglucosamine biosynthesis > de novo biosynthesis > N-acetylglucosamine-phosphate mutase (2); Carbohydrate metabolism > nucleotide sugar biosynthesis > UDP-N-acetylglucosamine biosynthesis > de novo biosynthesis > UDP-N-acetylglucosamine pyrophosphorylase (3)
